Organism: Haloplanus rubicundus. Proteins placed by automatic annotation (unreviewed entries).

Sub-pathway: L-glutamate from L-proline
Step 1 of 2: proline dehydrogenase (EC 1.5.5.2). Genes: DU500_09715 (A0A345E3B1)
  L-proline + a quinone = (S)-1-pyrroline-5-carboxylate + a quinol + H(+) [RHEA:23784]

Pathway: L-proline degradation into L-glutamate (amino-acid degradation) in Haloplanus rubicundus.
